Organism: Alteribacillus bidgolensis. Proteins placed by automatic annotation (unreviewed entries).

Sub-pathway: (4-hydroxyphenyl)pyruvate from prephenate (NAD(+) route)
Step 1 of 1: prephenate dehydrogenase (EC 1.3.1.12). Genes: SAMN05216352_101212 (A0A1G8C749)
  prephenate + NAD(+) = 3-(4-hydroxyphenyl)pyruvate + CO2 + NADH [RHEA:13869]

Pathway: L-tyrosine biosynthesis (amino-acid biosynthesis) in Alteribacillus bidgolensis.
